EMBL GEMs Rhizobium tropici CIAT 899: Histidine metabolism
Organism: Rhizobium tropici CIAT 899
15 reactions and 21 genes.
The model file names no subsystems; reactions are grouped by the subsystem or pathway that their identifiers have in BiGG, VMH, KEGG or MetaCyc, so a group may be only a fragment of its pathway.

1. Phosphoribosylpyrophosphate synthetase (PRPPS), EC 2.7.6.1
   ATP + Alpha-D-Ribose 5-phosphate <=> AMP + H+ + 5-Phospho-alpha-D-ribose 1-diphosphate  (cytosol)
   Genes: WP_015340609.1

2. ATP phosphoribosyltransferase (ATPPRT), EC 2.4.2.17
   ATP + 5-Phospho-alpha-D-ribose 1-diphosphate => Diphosphate + 1-(5-Phosphoribosyl)-ATP  (cytosol)
   Genes: WP_015338928.1

3. Phosphoribosyl-ATP pyrophosphatase (PRATPP), EC 3.6.1.31
   H2O + 1-(5-Phosphoribosyl)-ATP => H+ + Diphosphate + 1-(5-Phosphoribosyl)-AMP  (cytosol)
   Genes: WP_015338210.1 or WP_015339964.1

4. Phosphoribosyl-AMP cyclohydrolase (PRAMPC), EC 3.5.4.19
   H2O + 1-(5-Phosphoribosyl)-AMP => 1-(5-Phosphoribosyl)-5-[(5-phosphoribosylamino)methylideneamino]imidazole-4-carboxamide  (cytosol)
   Genes: WP_015338210.1 or WP_015339964.1

5. 1-(5-phosphoribosyl)-5-[(5-phosphoribosylamino)methylideneamino)imidazole-4-carboxamide isomerase (PRMICI), EC 5.3.1.16
   1-(5-Phosphoribosyl)-5-[(5-phosphoribosylamino)methylideneamino]imidazole-4-carboxamide <=> 5-[(5-phospho-1-deoxyribulos-1-ylamino)methylideneamino]-1-(5-phosphoribosyl)imidazole-4-carboxamide  (cytosol)
   Genes: WP_015338212.1

6. Imidazole-glycerol-3-phosphate synthase (IG3PS), EC 4.1.3.-
   L-Glutamine + 5-[(5-phospho-1-deoxyribulos-1-ylamino)methylideneamino]-1-(5-phosphoribosyl)imidazole-4-carboxamide => 5-Amino-1-(5-Phospho-D-ribosyl)imidazole-4-carboxamide + D-erythro-1-(Imidazol-4-yl)glycerol 3-phosphate + L-Glutamate + H+  (cytosol)
   Genes: WP_015338211.1 or (WP_015338211.1 and WP_015338213.1)

7. Imidazoleglycerol-phosphate dehydratase (IGPDH), EC 4.2.1.19
   D-erythro-1-(Imidazol-4-yl)glycerol 3-phosphate => H2O + 3-(Imidazol-4-yl)-2-oxopropyl phosphate  (cytosol)
   Genes: WP_015338215.1

8. Histidinol-phosphate transaminase (HSTPT), EC 2.6.1.9
   L-Glutamate + 3-(Imidazol-4-yl)-2-oxopropyl phosphate => 2-Oxoglutarate + L-Histidinol phosphate  (cytosol)
   Genes: WP_004120061.1 or WP_015339117.1 or WP_015339269.1

9. Histidinol-phosphatase (HISTP), EC 3.1.3.15
   H2O + L-Histidinol phosphate => L-Histidinol + Phosphate  (cytosol)
   Genes: WP_015341102.1

10. Histidinol dehydrogenase (HISTD), EC 1.1.1.23
   H2O + L-Histidinol + 2 NAD+ => 3 H+ + L-Histidine + 2 NADH  (cytosol)
   Genes: WP_015341225.1

11. Histidase r (HISDr), EC 4.3.1.3
   L-Histidine => Ammonium + Urocanate  (cytosol)
   Genes: WP_015341565.1 or WP_015342845.1 or WP_015343388.1

12. Urocanase (URCN), EC 4.2.1.49
   H2O + Urocanate => 4-Imidazolone-5-propanoate  (cytosol)
   Genes: WP_015338581.1 or WP_015341564.1

13. Imidazolonepropionase (IZPN), EC 3.5.2.7
   H2O + 4-Imidazolone-5-propanoate => H+ + N-Formimidoyl-L-glutamate  (cytosol)
   Genes: WP_015341566.1

14. FORGLUIH, EC 3.5.3.13
   2 H+ + H2O + N-Formimidoyl-L-glutamate => Ammonia + N-Formyl-L-glutamate  (cytosol)
   Genes: WP_015341567.1

15. N-Formyl-L-glutamate amidohydrolase (NFORGLUAH), EC 3.5.1.68
   H2O + N-Formyl-L-glutamate => Formate + L-Glutamate + 2 H+  (cytosol)
   Genes: WP_041677663.1

Genes: WP_015338928.1, WP_015341567.1, WP_015341565.1, WP_015342845.1, WP_015343388.1, WP_015341225.1, WP_015341102.1, WP_004120061.1, WP_015339117.1, WP_015339269.1, WP_015338211.1, WP_015338213.1, WP_015338215.1, WP_015341566.1, WP_041677663.1, WP_015338210.1, WP_015339964.1, WP_015338212.1, WP_015340609.1, WP_015338581.1, WP_015341564.1